One subsystem of EMBL GEMs Clostridium cavendishii DSM 21758, a genome-scale metabolic model of Clostridium cavendishii DSM 21758: 6 reactions and 1 gene.
The model file names no subsystems; reactions are grouped by the subsystem or pathway that their identifiers have in BiGG, VMH, KEGG or MetaCyc, so a group may be only a fragment of its pathway.

reaction | equation | compartment | EC | gene rule | PMID
4 hydroxybenzoate NADPHoxygen oxidoreductase  3 hydroxylating | 4-Hydroxybenzoate + H+ + NADPH + O2 -> H2O + NADP+ + 3,4-Dihydroxybenzoate | cytosol | 1.14.13.33 | - | -
Protocatechuate 3 4 dioxygenase | O2 + 3,4-Dihydroxybenzoate -> 2 H+ + Cis,cis-Butadiene-1,2,4-tricarboxylate | cytosol | 1.13.11.3 | - | -
MUCCY kt | H+ + Cis,cis-Butadiene-1,2,4-tricarboxylate -> 4-Carboxymuconolactone | cytosol | 5.5.1.2 | - | -
4CMLCL kt | H+ + 4-Carboxymuconolactone -> CO2 + 5-Oxo-4,5-dihydrofuran-2-acetate | cytosol | 4.1.1.44 | - | -
3-oxoadipate enol-lactone hydrolase | H2O + 5-Oxo-4,5-dihydrofuran-2-acetate -> H+ + 3-Oxoadipate | cytosol | 3.1.1.24 | WP_072989296.1 | -
3-oxoadipate CoA-transferase | Succinyl-CoA + 3-Oxoadipate -> 3-Oxoadipyl-CoA + Succinate | cytosol | 2.8.3.6 | - | -

Subsystem: Aromatic Compounds Degradation, B Ketoadipate pathway